Organism: Rufibacter hautae. Proteins placed by automatic annotation (unreviewed entries).

Sub-pathway: L-leucine from 3-methyl-2-oxobutanoate
Step 2 of 4: 3-isopropylmalate dehydratase (EC 4.2.1.33). Genes: leuD (FOA19_21675, A0A5B6T9W5), leuC (FOA19_21670, A0A5B6TAT5)
  (2R,3S)-3-isopropylmalate = (2S)-2-isopropylmalate [RHEA:32287]
Step 3 of 4: 3-isopropylmalate dehydrogenase (EC 1.1.1.85). Genes: leuB (FOA19_21680, A0A5B6TDC9)
  (2R,3S)-3-isopropylmalate + NAD(+) = 4-methyl-2-oxopentanoate + CO2 + NADH [RHEA:32271]
Step 4 of 4: branched-chain-amino-acid transaminase (EC 2.6.1.42). Genes: FOA19_01110 (A0A5B6TGB8)
  L-leucine + 2-oxoglutarate = 4-methyl-2-oxopentanoate + L-glutamate [RHEA:18321]
  L-valine + 2-oxoglutarate = 3-methyl-2-oxobutanoate + L-glutamate [RHEA:24813]
  L-isoleucine + 2-oxoglutarate = (S)-3-methyl-2-oxopentanoate + L-glutamate [RHEA:24801]

Pathway: L-leucine biosynthesis (amino-acid biosynthesis) in Rufibacter hautae.
